Cysteine and methionine metabolism in Methanotorris igneus Kol 5
Subsystem of KBase model GCF_000214415.1, a genome-scale metabolic model of Methanotorris igneus Kol 5. It holds 11 reactions and 8 genes.
The model file names no subsystems; reactions are grouped by the subsystem or pathway that their identifiers have in BiGG, VMH, KEGG or MetaCyc, so a group may be only a fragment of its pathway.

- H2O + S-Adenosyl-homocysteine <=> Homocysteine + Adenosine in the cytosol. S-Adenosyl-L-homocysteine hydrolase (EC 3.3.1.1), encoded by ahcY.
- Homocysteine + 5-Methyltetrahydropteroyltri-L-glutamate <=> L-Methionine + Tetrahydropteroyltri-L-glutamate in the cytosol. 5-Methyltetrahydropteroyltri-L-glutamate:L-homocysteine S-methyltransferase (EC 2.1.1.14), encoded by METIG_RS00895.
- H2O + ATP + L-Methionine => Phosphate + PPi + S-Adenosyl-L-methionine + H+ in the cytosol. ATP:L-methionine S-adenosyltransferase (EC 2.5.1.6), encoded by METIG_RS00680.
- S-Adenosyl-L-methionine + H+ => CO2 + S-Adenosylmethioninamine in the cytosol. S-adenosyl-L-methionine carboxy-lyase [(5-deoxy-5-adenosyl)(3-aminopropyl)methylsulfonium-forming] (EC 4.1.1.50), encoded by speD.
- Putrescine + S-Adenosylmethioninamine => H+ + 5-Methylthioadenosine + Spermidine in the cytosol. S-Adenosylmethioninamine:putrescine 3-aminopropyltransferase (EC 2.5.1.16), encoded by speE.
- Phosphate + 5-Methylthioadenosine <=> Adenine + methylthioribose-1-phosphate in the cytosol. S-methyl-5'-thioadenosine:phosphate S-methyl-5-thio-alpha-D-ribosyl-transferase (EC 2.4.2.28), encoded by mtnP.
- methylthioribose-1-phosphate <=> methylthioribulose-1-phosphate in the cytosol. 5-Methylthio-5-deoxy-D-ribose-1-phosphate ketol-isomerase (EC 5.3.1.23), encoded by mtnA.
- Homocysteine + 5-Methyltetrahydrofolate <=> L-Methionine + Tetrahydrofolate in the cytosol. 5-Methyltetrahydrofolate:L-homocysteine S-methyltransferase (EC 2.1.1.13), encoded by METIG_RS03340.
- Succinyl-CoA + L-Homoserine => CoA + O-Succinyl-L-homoserine in the cytosol. Succinyl-CoA:L-homoserine O-succinyltransferase (EC 2.3.1.46), no gene assigned.
- H2S + O-Succinyl-L-homoserine => Succinate + Homocysteine in the cytosol. O4-succinyl-L-homoserine:hydrogen sulfide S-(3-amino-3-carboxypropyl)transferase (EC 2.5.1.-, 2.5.1.48), no gene assigned.
- NH3 + Pyruvate + H+ + H2S => H2O + L-Cysteine in the cytosol. L-Cysteine hydrogen-sulfide-lyase (deaminating; pyruvate-forming) (EC 4.1.99.1, 4.4.1.1, 4.4.1.28), no gene assigned.

Genes: mtnA, mtnP, METIG_RS00895, METIG_RS00680, METIG_RS03340, speE, ahcY, speD